Organism: Cucumis sativus L.
Source: MapMan bin assignment (PLAZA 5.0)

Genes assigned to this bin (1):
- CsaV3_7G030750

MapMan bin: DNA damage response > homologous recombination repair (HR) > Smc5-Smc6 complex > NSE2-SMC5-SMC6 subcomplex > component SMC5
Identifier: 14.3.6.1.1
Parent bin: DNA damage response > homologous recombination repair (HR) > Smc5-Smc6 complex > NSE2-SMC5-SMC6 subcomplex
